A KEGG organism pathway
Organism: Rhinolophus hipposideros (lesser horseshoe bat) (Eukaryotes > Animals > Mammals > Chiroptera)
Derived from the reference map by orthology, which does not show that the pathway is active here.
Only part of this genome's gene assignments is listed here.

Genes
* BMAL1 (308504030): aryl hydrocarbon receptor nuclear translocator-like protein 1 [K02296]
* GSK3B (308504421): glycogen synthase kinase 3 beta [K03083; EC 2.7.11.26]
* ATXN2 (308492057): ataxin-2 [K23625]
* ATXN2L (308493847): ataxin-2 [K23625]
* LSM12 (308489335): protein LSM12 [K23643]

This pathway is Circadian rhythm - fly - Rhinolophus hipposideros (lesser horseshoe bat).
KEGG pathway rhii04711
Class: Organismal Systems > Environmental adaptation
